# RNA degradation - Clostridium pasteurianum DSM 525 = ATCC 6013
KEGG pathway cpat03018
Organism: Clostridium pasteurianum DSM 525 = ATCC 6013 (Prokaryotes > Bacteria > Clostridia > Clostridium)
Projected from a reference pathway through KEGG orthologs, so not all of it need apply to this organism.
Class: Genetic Information Processing > Folding, sorting and degradation

## Genes
  eno (CLPA_c28160): enolase [K01689; EC 4.2.1.11]
  pnp (CLPA_c20310): polyribonucleotide nucleotidyltransferase [K00962; EC 2.7.7.8]
  rnr (CLPA_c28140): ribonuclease R [K12573; EC 3.1.13.1]
  cshA1 (CLPA_c16360): DEAD-box ATP-dependent RNA helicase CshA [K05592; EC 5.6.2.7]
  cshA2 (CLPA_c20110): DEAD-box ATP-dependent RNA helicase CshA [K05592; EC 5.6.2.7]
  dbpA (CLPA_c32980): ATP-dependent RNA helicase DbpA [K05592; EC 5.6.2.7]
  recQ (CLPA_c20100): putative ATP-dependent DNA helicase RecQ [K03654; EC 5.6.2.4]
  rho (CLPA_c02610): transcription termination factor Rho [K03628]
  rny (CLPA_c20240): ribonuclease Y [K18682; EC 3.1.-.-]
  rnjA1 (CLPA_c04930): ribonuclease J1 [K12574; EC 3.1.-.-]
  rnjA2 (CLPA_c21440): ribonuclease J1 [K12574; EC 3.1.-.-]
  pfkA1 (CLPA_c27660): ATP-dependent 6-phosphofructokinase [K00850; EC 2.7.1.11]
  dnaK (CLPA_c23120): chaperone protein DnaK [K04043]
  groL (CLPA_c28520): 60 kDa chaperonin [K04077; EC 5.6.1.7]
  hfq (CLPA_c19550): RNA-binding protein Hfq [K03666]
  ppk (CLPA_c15780): polyphosphate kinase [K00937; EC 2.7.4.1]
  CLPA_c01330: tRNA nucleotidyltransferase/poly(A) polymerase [K00970; EC 2.7.7.19]
